# Follicle-stimulating hormone receptor (FSHR, UniProt P35376)

Organism: Bos taurus

## Transport
Vasopressin: Pituitary Gland => Blood Vessel; transporter in Cell Membrane

## Reactions it takes part in
Follicle-stimulating hormone receptor bound to G protein complex + Guanosine triphosphate => Guanine nucleotide-binding protein gamma-beta + Guanine nucleotide-binding protein alpha + Follicle-stimulating hormone receptor + Guanosine diphosphate

## Function
G protein-coupled receptor for follitropin, the follicle-stimulating hormone. Through cAMP production activates the downstream PI3K-AKT and ERK1/ERK2 signaling pathways.